Organism: Brachionus plicatilis. Proteins placed by automatic annotation (unreviewed entries).

Member: tRNA (guanine(46)-N(7))-methyltransferase (EC 2.1.1.33). Genes: BpHYR1_001773 (A0A3M7RL92)
  guanosine(46) in tRNA + S-adenosyl-L-methionine = N(7)-methylguanosine(46) in tRNA + S-adenosyl-L-homocysteine [RHEA:42708]
Other members. Genes: BpHYR1_033059 (A0A3M7RIP8)

Pathway: N(7)-methylguanine-tRNA biosynthesis (trna modification) in Brachionus plicatilis.
